Organism: Amborella trichopoda
Source: MapMan bin assignment (PLAZA 5.0)

Genes assigned to this bin (1):
- ATR0686G198

MapMan bin: DNA damage response > base excision repair (BER) > bifunctional glycosylase-lyase and endonuclease (NTH)
Identifier: 14.5.11
Parent bin: DNA damage response > base excision repair (BER)
